AGORA2 Peptoniphilus grossensis 35 6 1: Reactions with no subsystem
Organism: Peptoniphilus grossensis 35 6 1
1 reaction.

1. bio1
   0.0079397 10-Formyltetrahydrofolate + 0.0079397 2-Demethylmenaquinone 8 + 0.0079397 5-Methyltetrahydrofolate + 0.0079397 acyl carrier protein + 0.0018061 Peptidoglycan polymer (n subunits) + 0.0079397 Adenosylcobalamin + 0.0018061 Anteisoheptadecanoyllipoteichoic acid (n=24), linked, unsubstituted + 0.0018061 Anteisoheptadecanoyllipoteichoic acid (n=24), linked, N-acetyl-D-glucosamine + 0.0018061 Anteisoheptadecanoyllipoteichoic acid (n=24), linked, D-alanine substituted + 0.0018061 Anteisoheptadecanoyllipoteichoic acid (n=24), linked, glucose substituted + 0.26756 L-alanine + 0.0079397 S-Adenosyl-L-methionine + 0.1934 L-arginine + 0.14833 L-asparagine + 0.14833 L-aspartate + 41.2914 ATP + 0.0079397 calcium(2+) + 0.0079397 Chloride + 0.0085871 cardiolipin (tetraoctadecanoyl, n-C18:0) + 0.0085871 cardiolipin (14-methyl-hexadecanoyl, anteiso-C17) + 0.0085871 cardiolipin (15-methyl-hexadecanoyl, iso-C17) + 0.0079397 CoA + 0.0079397 Co2+ + 0.026124 CTP + 0.0079397 Cu2+ + 0.056954 L-cysteine + 0.018492 dATP + 0.0083861 dCTP + 0.0083861 dGTP + DNA replication + 0.018492 dTTP + 0.0079397 FAD + 0.0079397 Fe2+ + 0.0079397 Fe3+ + 0.261 L-glutamine + 0.261 L-glutamate + 0.40933 Glycine + 0.0018061 glycerol teichoic acid (n=45), linked, unsubstituted + 0.0018061 glycerol teichoic acid (n=45), linked, D-ala substituted + 0.0018061 glycerol teichoic acid (n=45), linked, glucose substituted + 0.0079397 Reduced glutathione + 0.042403 GTP + 41.257 H+ + 0.081948 L-histidine + 0.0018061 Isoheptadecanoyllipoteichoic acid (n=24), linked, unsubstituted + 0.0018061 Isoheptadecanoyllipoteichoic acid (n=24), linked, N-acetyl-D-glucosamine + 0.0018061 Isoheptadecanoyllipoteichoic acid (n=24), linked, D-alanine substituted + 0.0018061 Isoheptadecanoyllipoteichoic acid (n=24), linked, glucose substituted + 0.27043 L-isoleucine + 0.0079397 potassium + 0.34746 L-leucine + 0.3237 L-lysine + 0.1135 L-methionine + 0.0079397 magnesium + 0.0079397 Mn2+ + 0.0079397 Menaquinone 8 + 0.0079397 NAD+ + 0.0079397 NADP+ + 0.0085871 phosphatidylethanolamine (dioctadecanoyl, n-C18:0) + 0.0085871 Phosphatidylethanolamine (14-methyl-hexadecanoyl, anteiso-C17) + 0.0085871 Phosphatidylethanolamine (15-methyl-hexadecanoyl, iso-C17) + 0.0085871 Phosphatidylglycerol (dioctadecanoyl, n-C18:0) + 0.0085871 Phosphatidylglycerol (14-methyl-hexadecanoyl, anteiso-C17) + 0.0085871 Phosphatidylglycerol (15-methyl-hexadecanoyl, iso-C17) + 0.17619 L-phenylalanine + 0.0079397 Protoheme + 0.16103 L-proline + Protein biosynthesis + 0.0079397 Putrescine + 0.0079397 Pyridoxal 5-phosphate + 0.0079397 Ubiquinone-8 + 0.0079397 Riboflavin + RNA transcription + 0.21675 L-serine + 0.0079397 Siroheme + 0.0079397 sulfate + 0.0079397 Spermidine + 0.0018061 Stearoyllipoteichoic acid (n=24), linked, unsubstituted + 0.0018061 Stearoyllipoteichoic acid (n=24), linked, N-acetyl-D-glucosamine + 0.0018061 Stearoyllipoteichoic acid (n=24), linked, D-alanine substituted + 0.0018061 Stearoyllipoteichoic acid (n=24), linked, glucose substituted + 0.0018061 minor teichoic acid (acetylgalactosamine glucose phosphate, n=30) + 0.0079397 5,6,7,8-Tetrahydrofolate + 0.0079397 Thiamine diphosphate + 0.18684 L-threonine + 0.054496 L-tryptophan + 0.11104 L-tyrosine + 0.0018061 Undecaprenyl diphosphate + 0.028225 UTP + 0.30772 L-valine + 0.0079397 Zinc => 0.0072242 Peptidoglycan polymer (n-1 subunits) + 41.257 ADP + 0.0079397 apoprotein + Produced biomass + 0.0079397 Cobinamide + 0.0079397 5,6-Dimethylbenzimidazole + 45.354 H2O + 41.2491 phosphate + 0.1849 Diphosphate  (cytoplasm)